Ribosome - Planococcus halotolerans
KEGG pathway play03010
Organism: Planococcus halotolerans (Prokaryotes > Bacteria > Bacilli > Planococcus)
Projected from a reference pathway through KEGG orthologs, so not all of it need apply to this organism.
Class: Genetic Information Processing > Translation

[Genes]
- rpsA (DNR44_011050): 30S ribosomal protein S1 [K02945]
- rpsB (DNR44_010535): 30S ribosomal protein S2 [K02967]
- rpsC (DNR44_002975): 30S ribosomal protein S3 [K02982]
- rpsD (DNR44_014255): 30S ribosomal protein S4 [K02986]
- rpsE (DNR44_002920): 30S ribosomal protein S5 [K02988]
- DNR44_003745: 30S ribosomal protein S6 [K02990]
- rpsG (DNR44_003075): 30S ribosomal protein S7 [K02992]
- rpsH (DNR44_002935): 30S ribosomal protein S8 [K02994]
- rpsI (DNR44_002840): 30S ribosomal protein S9 [K02996]
- rpsJ (DNR44_003010): 30S ribosomal protein S10 [K02946]
- rpsK (DNR44_002880): 30S ribosomal protein S11 [K02948]
- rpsL (DNR44_003080): 30S ribosomal protein S12 [K02950]
- rpsM (DNR44_002885): 30S ribosomal protein S13 [K02952]
- rpsN (DNR44_002940): 30S ribosomal protein S14 [K02954]
- rpsN (DNR44_005220): 30S ribosomal protein S14 [K02954]
- rpsO (DNR44_010630): 30S ribosomal protein S15 [K02956]
- rpsP (DNR44_010450): 30S ribosomal protein S16 [K02959]
- rpsQ (DNR44_002960): 30S ribosomal protein S17 [K02961]
- rpsR (DNR44_003755): 30S ribosomal protein S18 [K02963]
- rpsS (DNR44_002985): 30S ribosomal protein S19 [K02965]
- rpsT (DNR44_013175): 30S ribosomal protein S20 [K02968]
- DNR44_013125: 30S ribosomal protein S21 [K02970]
- rplA (DNR44_003110): 50S ribosomal protein L1 [K02863]
- rplB (DNR44_002990): 50S ribosomal protein L2 [K02886]
- rplC (DNR44_003005): 50S ribosomal protein L3 [K02906]
- rplD (DNR44_003000): 50S ribosomal protein L4 [K02926]
- rplE (DNR44_002945): 50S ribosomal protein L5 [K02931]
- rplF (DNR44_002930): 50S ribosomal protein L6 [K02933]
- rplL (DNR44_003100): 50S ribosomal protein L7/L12 [K02935]
- rplI (DNR44_003770): 50S ribosomal protein L9 [K02939]
- DNR44_003105: 50S ribosomal protein L10 [K02864]
- rplK (DNR44_003115): 50S ribosomal protein L11 [K02867]
- rplM (DNR44_002845): 50S ribosomal protein L13 [K02871]
- rplN (DNR44_002955): 50S ribosomal protein L14 [K02874]
- rplO (DNR44_002910): 50S ribosomal protein L15 [K02876]
- rplP (DNR44_002970): 50S ribosomal protein L16 [K02878]
- rplQ (DNR44_002870): 50S ribosomal protein L17 [K02879]
- rplR (DNR44_002925): 50S ribosomal protein L18 [K02881]
- rplS (DNR44_010470): 50S ribosomal protein L19 [K02884]
- rplT (DNR44_014000): 50S ribosomal protein L20 [K02887]
- rplU (DNR44_013460): 50S ribosomal protein L21 [K02888]
- rplV (DNR44_002980): 50S ribosomal protein L22 [K02890]
- rplW (DNR44_002995): 50S ribosomal protein L23 [K02892]
- rplX (DNR44_002950): 50S ribosomal protein L24 [K02895]
- DNR44_003410: 50S ribosomal protein L25/general stress protein Ctc [K02897]
- rpmA (DNR44_013450): 50S ribosomal protein L27 [K02899]
- DNR44_010370: 50S ribosomal protein L28 [K02902]
- rpmC (DNR44_002965): 50S ribosomal protein L29 [K02904]
- rpmD (DNR44_002915): 50S ribosomal protein L30 [K02907]
- rpmE (DNR44_007620): 50S ribosomal protein L31 [K02909]
- rpmF (DNR44_009740): 50S ribosomal protein L32 [K02911]
- rpmG (DNR44_003130): 50S ribosomal protein L33 [K02913]
- rpmG (DNR44_012935): 50S ribosomal protein L33 [K02913]
- rpmG (DNR44_005215): 50S ribosomal protein L33 [K02913]
- rpmH (DNR44_003665): 50S ribosomal protein L34 [K02914]
- rpmI (DNR44_014005): 50S ribosomal protein L35 [K02916]
- rpmJ (DNR44_002890): 50S ribosomal protein L36 [K02919]
- DNR44_000670: 16S ribosomal RNA [K01977]
- DNR44_003530: 23S ribosomal RNA [K01980]
- rrf (DNR44_015660): 5S ribosomal RNA [K01985]
